Pseudosulfitobacter sp. DSM 107133

Carbohydrate-active enzymes of this genome, by CAZy family (locus or protein name [GenBank protein]).
Taxonomy ID: 2883100
Lineage: cellular organisms; Bacteria; Pseudomonadati; Pseudomonadota; Alphaproteobacteria; Rhodobacterales; Roseobacteraceae; Pseudosulfitobacter; unclassified Pseudosulfitobacter
Glycoside Hydrolases (GH) in 27 proteins; GlycosylTransferases (GT) in 47 proteins; Carbohydrate Esterases (CE) in 2 proteins; Carbohydrate-Binding Modules (CBM) in 2 proteins

GH3 (1): DSM107133_01754 (NagZ) [UOA27044.1]
GH13 (1): DSM107133_03385 [UOA28635.1]
GH15 (1): DSM107133_04111 [UOA29350.1]
GH23 (13): DSM107133_01213 (Mltf_1) [UOA26513.1]; DSM107133_02211 (Slt_2) [UOA27484.1]; DSM107133_01547 [UOA26840.1]; DSM107133_01360 (Slt_1) [UOA26658.1]; DSM107133_04309 (Slt_5) [UOA29547.1]; DSM107133_04753 (Slt_8) [UOA29990.1]; DSM107133_04881 (Mltf_3) [UOA30118.1]; DSM107133_04305 (Slt_4) [UOA29543.1]; DSM107133_03275 (Slt_3) [UOA28526.1]; DSM107133_04591 (Slt_6) [UOA29829.1]; DSM107133_04748 (Slt_7) [UOA29985.1]; DSM107133_04596 (Mltf_2) [UOA29834.1]; DSM107133_04876 (Slt_9) [UOA30113.1]
GH25 (1): DSM107133_03243 (AcM) [UOA28494.1]
GH102 (1): DSM107133_00038 (MltA) [UOA25366.1]
GH103 (4): DSM107133_00386 (Mltb_1) [UOA25702.1]; DSM107133_01515 (Mltb_2) [UOA26809.1]; DSM107133_03160 (Mltb_3) [UOA28413.1]; DSM107133_03606 (Mltb_4) [UOA28848.1]
GH108 (1): DSM107133_02288 [UOA27559.1]
GH186 (1): DSM107133_00814 (MdoG) [UOA26123.1]
GHnc (3): DSM107133_01578 [UOA26871.1]; DSM107133_00255 [UOA25578.1]; DSM107133_03570 [UOA28812.1]
GT1 (2): DSM107133_00541 (Murg_1) [UOA25853.1]; DSM107133_00545 [UOA25857.1]
GT2 (8): DSM107133_01528 (Wbbl_2) [UOA26821.1]; DSM107133_01423 [UOA26720.1]; DSM107133_01244 [UOA26543.1]; DSM107133_00153 (Wbbl_1) [UOA25480.1]; DSM107133_01524 (MftF) [UOA26817.1]; DSM107133_00813 (OpgH) [UOA26122.1]; DSM107133_01533 [UOA26826.1]; DSM107133_03814 [UOA29055.1]
GT2+GTnc (1): DSM107133_03809 [UOA29050.1]
GT4 (10): DSM107133_00194 (MshA) [UOA25520.1]; DSM107133_02400 (KanF) [UOA27670.1]; DSM107133_00543 (KanE) (fragment) [UOA25855.1]; DSM107133_00544 (TuaC) [UOA25856.1]; DSM107133_00156 [UOA25483.1]; DSM107133_01534 (PimB) [UOA26827.1]; DSM107133_03800 [UOA29041.1]; DSM107133_03806 [UOA29047.1]; DSM107133_04183 [UOA29421.1]; DSM107133_03797 [UOA29038.1]
GT11 (1): DSM107133_00270 (WbnK) [UOA25593.1]
GT14 (2): DSM107133_00158 [UOA25485.1]; DSM107133_03322 [UOA28573.1]
GT19 (1): DSM107133_02191 (LpxB) [UOA27465.1]
GT20 (1): DSM107133_04113 (OtsA) [UOA29352.1]
GT25 (1): DSM107133_00273 [UOA25596.1]
GT26 (1): DSM107133_01525 (WecG) [UOA26818.1]
GT28 (1): DSM107133_02449 (Murg_2) [UOA27717.1]
GT30 (2): DSM107133_02399 (Waaa_1) [UOA27669.1]; DSM107133_03476 (Waaa_2) [UOA28718.1]
GT32 (1): DSM107133_03350 [UOA28601.1]
GT41 (1): DSM107133_01413 (Bepa_3) [UOA26711.1]
GT51 (4): DSM107133_01711 (MrcA) [UOA27001.1]; DSM107133_00181 (MtgA) [UOA25507.1]; DSM107133_03314 (PbpG) [UOA28565.1]; DSM107133_03535 (PbpC) [UOA28777.1]
GT81 (1): DSM107133_00376 (GpgS) [UOA25692.1]
GT107+GT107 (1): DSM107133_02939 [UOA28194.1]
GT119 (2): DSM107133_00421 (MrdB) [UOA25737.1]; DSM107133_02450 (FtsW) [UOA27718.1]
GT140 (1): DSM107133_03799 [UOA29040.1]
GTnc (4): DSM107133_02808 (FucT) [UOA28063.1]; DSM107133_02305 [UOA27575.1]; DSM107133_02307 [UOA27577.1]; DSM107133_03790 [UOA29031.1]
CE4 (1): DSM107133_03756 (UaO) [UOA28997.1]
CE11 (1): DSM107133_02439 (LpxC) [UOA27707.1]
CBM50 (1): DSM107133_01477 [UOA26773.1]
CBM50+CBM50 (1): DSM107133_02327 (NlpD) [UOA27597.1]